Organism: Streptomyces buecherae. Proteins placed by automatic annotation (unreviewed entries).

Sub-pathway: acetyl-CoA from acetate
Step 1 of 2: acetate kinase (EC 2.7.2.1). Genes: ackA (HUT08_26455, A0A7H8NDH8)
  acetate + ATP = acetyl phosphate + ADP [RHEA:11352]
Step 2 of 2: phosphate acetyltransferase (EC 2.3.1.8). Genes: pta (HUT08_26460, A0A7H8NDH7)
  acetyl-CoA + phosphate = acetyl phosphate + CoA [RHEA:19521]

Pathway: acetyl-CoA biosynthesis (metabolic intermediate biosynthesis) in Streptomyces buecherae.
